Organism: Brachypodium distachyon
Source: MapMan bin assignment (PLAZA 5.0)

Genes assigned to this bin (4):
- LOC100824963 (uncharacterized LOC100824963)
- LOC100833252 (DNA-directed RNA polymerase III subunit RPC4)
- LOC100834988 (DNA-directed RNA polymerase III subunit RPC4)
- LOC100846711 (uncharacterized LOC100846711)

MapMan bin: RNA biosynthesis > RNA polymerase III-dependent transcription > TFIIIf transcription factor heterodimer > large subunit
Identifier: 15.4.6.2
Parent bin: RNA biosynthesis > RNA polymerase III-dependent transcription > TFIIIf transcription factor heterodimer
